Organism: Carica papaya
Source: MapMan bin assignment (PLAZA 5.0)

Genes assigned to this bin (1):
- Cpa.g.sc29.22

MapMan bin: Secondary metabolism > terpenoids > mevalonate pathway > 3-hydroxy-3-methylglutaryl-CoA synthase
Identifier: 9.1.1.2
Parent bin: Secondary metabolism > terpenoids > mevalonate pathway
